# Pag.B03G002106.2.v3.1
Organism: Populus alba x Populus glandulosa

Receptors in cell-cell communication lists:
1. Pag.A05G001298.1.v3.1: listed by PlantPhoneDB; from orthologs
2. Pag.A08G001787.1.v3.1: listed by PlantPhoneDB; from orthologs
3. Pag.A10G001074.1.v3.1: listed by PlantPhoneDB; from orthologs
4. Pag.A14G001240.1.v3.1: listed by PlantPhoneDB; from orthologs
5. Pag.B07G001284.1.v3.1: listed by PlantPhoneDB; from orthologs
6. Pag.B08G001705.1.v3.1: listed by PlantPhoneDB; from orthologs